# RNA polymerase - Leminorella grimontii
KEGG pathway lgb03020
Organism: Leminorella grimontii (Prokaryotes > Bacteria > Enterobacteria > Leminorella)
Projected from a reference pathway through KEGG orthologs, so not all of it need apply to this organism.
Only part of this genome's gene assignments is listed here.
Class: Genetic Information Processing > Transcription

[Genes]
- rpoA (V8L73_02210): DNA-directed RNA polymerase subunit alpha [K03040; EC 2.7.7.6]
- rpoB (V8L73_17465): DNA-directed RNA polymerase subunit beta [K03043; EC 2.7.7.6]
- rpoC (V8L73_17460): DNA-directed RNA polymerase subunit beta' [K03046; EC 2.7.7.6]
- rpoZ (V8L73_00470): DNA-directed RNA polymerase subunit omega [K03060; EC 2.7.7.6]
